# Two-component system - Methanobrevibacter sp. YE315
KEGG pathway meye02020
Organism: Methanobrevibacter sp. YE315 (Prokaryotes > Archaea > Methanobacteriota > Methanobrevibacter)
Derived from the reference map by orthology, which does not show that the pathway is active here.
Class: Environmental Information Processing > Signal transduction

Genes
  TL18_07015: triphosphoribosyl-dephospho-CoA synthase [K05966; EC 2.4.2.52]
  TL18_03855: nitrogen regulatory protein P-II 1 [K04751]
  TL18_06200: nitrogen regulatory protein P-II 1 [K04751]
  TL18_02060: glutamine synthetase [K01915; EC 6.3.1.2]
  TL18_01010: glutamine synthetase [K01915; EC 6.3.1.2]
  TL18_06755: acetyl-CoA acetyltransferase [K00626; EC 2.3.1.9]
  TL18_06885: UDP-N-acetylglucosamine 2-epimerase [K01791; EC 5.1.3.14]
  TL18_07955: UDP-N-acetylglucosamine 2-epimerase [K01791; EC 5.1.3.14]
  TL18_00290: UDP-N-acetyl-D-mannosamine dehydrogenase [K02472; EC 1.1.1.336]
